Riboflavin biosynthesis in Sulfurimonas paralvinellae

Class: Cofactor biosynthesis. Proteins placed by automatic annotation (unreviewed entries).

Sub-pathway: 2-hydroxy-3-oxobutyl phosphate from D-ribulose 5-phosphate
Step 1 of 1: 3,4-dihydroxy-2-butanone-4-phosphate synthase (EC 4.1.99.12). Genes: ribB (FM071_05805, A0A7M1B7W6)
  D-ribulose 5-phosphate = (2S)-2-hydroxy-3-oxobutyl phosphate + formate + H(+) [RHEA:18457]

Sub-pathway: 5-amino-6-(D-ribitylamino)uracil from GTP
Step 1 of 4: GTP cyclohydrolase II (EC 3.5.4.25). Genes: ribA (FM071_01485, A0A7M1B8C4)
  GTP + 4 H2O = 2,5-diamino-6-hydroxy-4-(5-phosphoribosylamino)-pyrimidine + formate + 2 phosphate + 3 H(+) [RHEA:23704]

Sub-pathway: riboflavin from 2-hydroxy-3-oxobutyl phosphate and 5-amino-6-(D-ribitylamino)uracil
Step 1 of 2: 6,7-dimethyl-8-ribityllumazine synthase (EC 2.5.1.78). Genes: ribH (FM071_01560, A0A7M1B5S8)
  (2S)-2-hydroxy-3-oxobutyl phosphate + 5-amino-6-(D-ribitylamino)uracil = 6,7-dimethyl-8-(1-D-ribityl)lumazine + phosphate + 2 H2O + H(+) [RHEA:26152]

Not placed at a step:
Other members. Genes: ribD (FM071_02855, A0A7M1B8X9)
